Non-homologous end-joining - Pieris rapae (cabbage white)
KEGG pathway prap03450
Organism: Pieris rapae (cabbage white) (Eukaryotes > Animals > Insects > Lepidoptera)
Genes are placed on KEGG's reference pathway by orthology. The organism may not use every step.
Class: Genetic Information Processing > Replication and repair

Nonhomologous end joining (NHEJ) eliminates DNA double-strand breaks (DSBs) by direct ligation. NHEJ involves binding of the KU heterodimer to double-stranded DNA ends, recruitment of DNA-PKcs (MRX complex in yeast), processing of ends, and recruitment of the DNA ligase IV (LIG4)-XRCC4 complex, which brings about ligation. A recent study shows that bacteria accomplish NHEJ using just two proteins (Ku and DNA ligase), whereas eukaryotes require many factors. NHEJ repairs DSBs at all stages of the cell cycle, bringing about the ligation of two DNA DSBs without the need for sequence homology, and so is error-prone.

Genes
Irbp (110995761): ATP-dependent DNA helicase ku70 [K10884]
110995434: X-ray repair cross-complementing protein 5 [K10885]
111001070: protein artemis [K10887; EC 3.1.-.-]
111003841: DNA ligase 4 isoform X1 [K10777; EC 6.5.1.1]
110991993: DNA repair protein XRCC4 [K10886]
123689350: uncharacterized protein LOC123689350 [K10886]
rad50 (111001289): DNA repair protein RAD50 [K10866; EC 3.6.-.-]
mre11 (110998342): double-strand break repair protein MRE11 [K10865]
Fen1 (110996802): flap endonuclease 1 [K04799; EC 3.1.-.-]
